DNA damage response > DNA repair polymerase activities > DNA polymerase eta (POLH)
Phyllostachys edulis, MapMan bin assignment (PLAZA 5.0)

Identifier: 14.2.1
Parent bin: DNA damage response > DNA repair polymerase activities

Genes assigned to this bin (1):
- PH02Gene17580
